Organism: Cucumis sativus L.
Source: MapMan bin assignment (PLAZA 5.0)

Regulator protein (2):
CsaV3_1G041970, CsaV3_4G029360

Regulator protein (2):
CsaV3_7G023520, CsaV3_2G014670

Regulator protein (1):
CsaV3_5G029830

MapMan bin: Cytoskeleton organisation > microfilament network > actin organisation
Identifier: 20.2.3
Parent bin: Cytoskeleton organisation > microfilament network
Child terms with annotated genes: Cytoskeleton organisation > microfilament network > actin organisation > regulator protein (SCAB) (2); Cytoskeleton organisation > microfilament network > actin organisation > regulator protein (CAP1) (2); Cytoskeleton organisation > microfilament network > actin organisation > regulator protein (WALLIN) (1)
